EMBL GEMs Micromonospora siamensis DSM 45097: Aromatic Compound degradation
Organism: Micromonospora siamensis DSM 45097
4 reactions and 3 genes.
The model file names no subsystems; reactions are grouped by the subsystem or pathway that their identifiers have in BiGG, VMH, KEGG or MetaCyc, so a group may be only a fragment of its pathway.

reaction | equation | compartment | EC | gene rule | PMID
Benzaldehyde dehydrogenase | H2O + NAD+ + Benzaldehyde -> 2 H+ + NADH + Benzoate | cytosol | 1.2.1.29 | WP_088969937.1 or WP_088970580.1 | -
Succinyl:benzoate CoA transferase | 4 H+ + Succinyl-CoA + Benzoate <-> Succinate + Benzoyl-CoA | cytosol | - | WP_088970453.1 | -
Succinyl:4-hydroxybenzoate CoA transferase | 4-Hydroxybenzoate + Succinyl-CoA <-> Succinate + 4 hydroxybenoyl CoA | cytosol | - | WP_088970453.1 | -
VNDH 2 | H2O + NAD+ + 4-Hydroxybenzaldehyde -> 4-Hydroxybenzoate + 2 H+ + NADH | cytosol | 1.2.1.64 | WP_088969937.1 | -